Organism: Sulfuriferula plumbiphila. Proteins placed by automatic annotation (unreviewed entries).

Sub-pathway: deamido-NAD(+) from nicotinate D-ribonucleotide
Step 1 of 1: nicotinate-nucleotide adenylyltransferase (EC 2.7.7.18). Genes: nadD (TPL01_18210, A0A512L874)
  nicotinate beta-D-ribonucleotide + ATP + H(+) = deamido-NAD(+) + diphosphate [RHEA:22860]

Sub-pathway: NAD(+) from deamido-NAD(+) (L-Gln route)
Step 1 of 1: NAD(+) synthase (glutamine-hydrolyzing) (EC 6.3.5.1). Genes: nadE (TPL01_27960, A0A512LAZ5)
  deamido-NAD(+) + L-glutamine + ATP + H2O = L-glutamate + AMP + diphosphate + NAD(+) + H(+) [RHEA:24384]

Sub-pathway: iminoaspartate from L-aspartate (oxidase route)
Step 1 of 1: L-aspartate oxidase (EC 1.4.3.16). Genes: nadB (TPL01_15230, A0A512L7C3)
  L-aspartate + O2 = iminosuccinate + H2O2 [RHEA:25876]

Not placed at a step:
Other members. Genes: nadA (TPL01_29600, A0A512LBP5), TPL01_27890 (A0A512LBX6)

Pathway: NAD(+) biosynthesis (cofactor biosynthesis) in Sulfuriferula plumbiphila.
